Cysteine and methionine metabolism - Novosphingobium olei
KEGG pathway nol00270
Organism: Novosphingobium olei (Prokaryotes > Bacteria > Alphaproteobacteria > Novosphingobium)
The steps and any description are KEGG's general ones. This genome's genes are matched to them by orthology.
Only part of this genome's gene assignments is listed here.
Class: Metabolism > Amino acid metabolism

Methionine biosynthesis, aspartate => homoserine => methionine (module M00017, partly present)
1) L-Aspartate => 4-Phospho-L-aspartate. ATP + L-Aspartate <=> ADP + 4-Phospho-L-aspartate (R00480, EC 2.7.2.4). Catalysed by aspartate kinase: NSDW_37010.
2) 4-Phospho-L-aspartate => L-Aspartate 4-semialdehyde. Reaction R02291.
3) L-Aspartate 4-semialdehyde <=> L-Homoserine. L-Homoserine + NAD+ <=> L-Aspartate 4-semialdehyde + NADH + H+ (R01773, EC 1.1.1.3). Catalysed by homoserine dehydrogenase: NSDW_33930. Alternatively: L-Homoserine + NADP+ <=> L-Aspartate 4-semialdehyde + NADPH + H+ (R01775, EC 1.1.1.3). Catalysed by homoserine dehydrogenase: NSDW_33930.
4) L-Homoserine <=> O-Succinyl-L-homoserine. Succinyl-CoA + L-Homoserine <=> CoA + O-Succinyl-L-homoserine (R01777, EC 2.3.1.46). Catalysed by homoserine O-succinyltransferase/O-acetyltransferase: metA (NSDW_04080).
5) O-Succinyl-L-homoserine => L-Cystathionine. Reaction R03260.
6) From the product of step 3: L-Homoserine => O-Phospho-L-homoserine. Reaction R01771.
7) O-Phospho-L-homoserine => L-Cystathionine. Reaction R13363.
8) L-Cystathionine => L-Homocysteine. L-Cystathionine + H2O <=> L-Homocysteine + Ammonia + Pyruvate (R01286, EC 4.4.1.13). Catalysed by cysteine-S-conjugate beta-lyase: metC (NSDW_27020).
9) L-Homocysteine => L-Methionine. 5-Methyltetrahydrofolate + L-Homocysteine <=> Tetrahydrofolate + L-Methionine (R00946, EC 2.1.1.13). Catalysed by 5-methyltetrahydrofolate--homocysteine methyltransferase: metH (NSDW_33460).

Methionine degradation (module M00035, partly present)
1) L-Methionine => S-Adenosyl-L-methionine. Orthophosphate + Diphosphate + S-Adenosyl-L-methionine <=> ATP + L-Methionine + H2O (R00177, EC 2.5.1.6). Catalysed by S-adenosylmethionine synthetase: metK (NSDW_35720).
2) S-Adenosyl-L-methionine => S-Adenosyl-L-homocysteine. Reaction R04858.
3) S-Adenosyl-L-homocysteine => L-Homocysteine. S-Adenosyl-L-homocysteine + H2O <=> Adenosine + L-Homocysteine (R00192, EC 3.13.2.1). Catalysed by adenosylhomocysteinase: ahcY (NSDW_11120).
4) L-Serine + L-Homocysteine => L-Cystathionine. Reaction R01290.

Further reactions
5'-Methylthioadenosine => 5-Methylthio-D-ribose. 5'-Methylthioadenosine + H2O <=> Adenine + 5-Methylthio-D-ribose (R01401, EC 3.2.2.9). Catalysed by adenosylhomocysteine nucleosidase: NSDW_30690.
5'-Methylthioadenosine => S-Methyl-5-thio-D-ribose 1-phosphate. 5'-Methylthioadenosine + Orthophosphate <=> Adenine + S-Methyl-5-thio-D-ribose 1-phosphate (R01402, EC 2.4.2.28). Catalysed by 5'-methylthioadenosine phosphorylase: mtnP (NSDW_27970); purine-nucleoside/S-methyl-5'-thioadenosine phosphorylase / adenosine deaminase: pgeF (NSDW_36670).
4-Methylthio-2-oxobutanoic acid => L-Methionine. 4-Methylthio-2-oxobutanoic acid + L-Glutamate <=> L-Methionine + 2-Oxoglutarate (R07396, EC 2.6.1.57). Catalysed by aromatic-amino-acid transaminase: NSDW_31900.
S-Adenosyl-L-homocysteine => S-Ribosyl-L-homocysteine. S-Adenosyl-L-homocysteine + H2O <=> S-Ribosyl-L-homocysteine + Adenine (R00194, EC 3.2.2.9). Catalysed by adenosylhomocysteine nucleosidase: NSDW_30690.
O-Acetyl-L-serine + Hydrogen sulfide => L-Cysteine. O-Acetyl-L-serine + Hydrogen sulfide <=> L-Cysteine + Acetate (R00897, EC 2.5.1.47). Catalysed by cysteine synthase: NSDW_23450.
L-Homoserine => O-Acetyl-L-homoserine. Acetyl-CoA + L-Homoserine <=> CoA + O-Acetyl-L-homoserine (R01776, EC 2.3.1.31). Catalysed by homoserine O-succinyltransferase/O-acetyltransferase: metA.
O-Succinyl-L-homoserine => L-Homocysteine. O-Succinyl-L-homoserine + Hydrogen sulfide <=> L-Homocysteine + Succinate (R01288, EC 2.5.1.-). Catalysed by O-succinylhomoserine sulfhydrylase: NSDW_31140.
L-Cysteine <=> Pyruvate. L-Cysteine + H2O <=> Hydrogen sulfide + Pyruvate + Ammonia (R00782, EC 4.4.1.13). Catalysed by cysteine-S-conjugate beta-lyase: metC.
3-Sulfino-L-alanine => 3-Sulfinylpyruvate. 3-Sulfino-L-alanine + 2-Oxoglutarate <=> 3-Sulfinylpyruvate + L-Glutamate (R02619, EC 2.6.1.1). Catalysed by aspartate aminotransferase: NSDW_33540.
Mercaptopyruvate => Pyruvate. Mercaptopyruvate + Thioredoxin <=> Hydrogen sulfide + Pyruvate + Thioredoxin disulfide (R03105, EC 2.8.1.2). Catalysed by thiosulfate/3-mercaptopyruvate sulfurtransferase: sseA (NSDW_27010).
L-Cysteine <=> Mercaptopyruvate. L-Cysteine + 2-Oxoglutarate <=> Mercaptopyruvate + Glutamate (R00896, EC 2.6.1.1). Catalysed by aspartate aminotransferase: NSDW_33540.
L-Cysteate <=> 3-Sulfopyruvate. L-Cysteate + 2-Oxoglutarate <=> 3-Sulfopyruvate + L-Glutamate (R02433, EC 2.6.1.1). Catalysed by aspartate aminotransferase: NSDW_33540.
L-Cysteine <=> D-Cysteine (R00903, EC 5.1.1.10). Catalysed by amino-acid racemase: NSDW_15760.
L-Cystine => Thiocysteine. L-Cystine + H2O <=> Pyruvate + Ammonia + Thiocysteine (R02408, EC 4.4.1.13). Catalysed by cysteine-S-conjugate beta-lyase: metC.
3-Phosphonooxypyruvate <=> 3-Phospho-D-glycerate. 3-Phospho-D-glycerate + NAD+ <=> 3-Phosphonooxypyruvate + NADH + H+ (R01513, EC 1.1.1.95). Catalysed by D-3-phosphoglycerate dehydrogenase / 2-oxoglutarate reductase: serA (NSDW_21710).
O-Phospho-L-serine => L-Cysteine. O-Phospho-L-serine + Hydrogen sulfide <=> L-Cysteine + Orthophosphate (R07274, EC 2.5.1.47). Catalysed by cysteine synthase: NSDW_23450.
(2R)-3-Sulfolactate <=> 3-Sulfopyruvate. (2R)-3-Sulfolactate + NAD+ <=> 3-Sulfopyruvate + NADH + H+ (R07136, EC 1.1.1.37). Catalysed by malate dehydrogenase: mdh (NSDW_07950).

Modules complete in this genome
Cysteine biosynthesis, serine => cysteine (M00021)
